Glycerophospholipid metabolism in Cricetibacter osteomyelitidis

Class: Membrane lipid metabolism. Proteins placed by automatic annotation (unreviewed entries).

Member: glycerol-3-phosphate dehydrogenase [NAD(P)(+)] (EC 1.1.1.94); glycerol-3-phosphate dehydrogenase (NAD(+)) (EC 1.1.1.8). Genes: gpsA (EDC44_11246, A0A4R2SWW9)
  sn-glycerol 3-phosphate + NAD(+) = dihydroxyacetone phosphate + NADH + H(+) [RHEA:11092]
  sn-glycerol 3-phosphate + NADP(+) = dihydroxyacetone phosphate + NADPH + H(+) [RHEA:11096]
